Organism: Ananas comosus
Source: MapMan bin assignment (PLAZA 5.0)

Genes assigned to this bin (3):
- Aco001861
- Aco006052
- Aco019201

MapMan bin: Cytoskeleton organisation > microtubular network > Kinesin microtubule-based motor protein activities > motor protein (Kinesin-13)
Identifier: 20.1.3.11
Parent bin: Cytoskeleton organisation > microtubular network > Kinesin microtubule-based motor protein activities
